Pfreii (Penicillium-GEMs): cannabinoid biosynthesis
Organism: Penicillium freii
4 reactions and 2 genes.
The model file names no subsystems; reactions are grouped by the subsystem or pathway that their identifiers have in BiGG, VMH, KEGG or MetaCyc, so a group may be only a fragment of its pathway.

- 2 H+ (PROTON_CCO-CYTOSOL) + hexanoyl-CoA (HEXANOYL-COA_CCO-CYTOSOL) + 2 malonyl-CoA → 3,5-dioxodecanoyl-CoA + 2 CoA + 2 CO2. olivetol synthase (triketide synthase), encoded by KUM64077.1.
- H+ (PROTON_CCO-CYTOSOL) + 3,5-dioxodecanoyl-CoA + malonyl-CoA → 3,5,7-trioxododecanoyl-CoA + CO2 + CoA. olivetol synthase (tetraketide synthase), encoded by KUM64077.1.
- oxygen (OXYGEN-MOLECULE_CCO-CYTOSOL) + cannabigerolate → cannabidiolate + hydrogen peroxide. no name ENZRXN-12560, encoded by KUM58129.1.
- cannabigerolate + oxygen (OXYGEN-MOLECULE_CCO-CYTOSOL) → Delta9-tetrahydrocannabinolate + hydrogen peroxide. no name ENZRXN-12559, encoded by KUM58129.1.